MapMan bin: Protein modification > phosphorylation > TKL protein kinase superfamily > LRR-X protein kinase families
Species: Schrenkiella parvula
Database: MapMan bin assignment (PLAZA 5.0)
Identifier: 18.4.1.10
Parent bin: Protein modification > phosphorylation > TKL protein kinase superfamily
Child terms with annotated genes: Protein modification > phosphorylation > TKL protein kinase superfamily > LRR-X protein kinase families > protein kinase (LRR-Xa) (3); Protein modification > phosphorylation > TKL protein kinase superfamily > LRR-X protein kinase families > protein kinase (LRR-Xb) (11); Protein modification > phosphorylation > TKL protein kinase superfamily > LRR-X protein kinase families > protein kinase (LRR-Xc) (2)

Protein modification > phosphorylation > TKL protein kinase superfamily > LRR-X protein kinase families > protein kinase (LRR-Xa) (3):
- Sp2g17210
- Sp2g18730
- Sp5g25100

Protein modification > phosphorylation > TKL protein kinase superfamily > LRR-X protein kinase families > protein kinase (LRR-Xb) (11):
Sp4g23230, Sp7g36460, Sp6g15950, Sp6g07570, Sp6g35610, Sp1g41230, Sp5g29520, Sp3g11570, Sp2g13600, Sp2g13390, Sp5g27370

Protein modification > phosphorylation > TKL protein kinase superfamily > LRR-X protein kinase families > protein kinase (LRR-Xc) (2):
- Sp4g24080
- Sp1g29610
